MapMan bin: RNA biosynthesis > DNA-dependent RNA polymerase complexes > RNA polymerase IV complex
Species: Zea mays
Database: MapMan bin assignment (MapMan store resource 537)
Identifier: 15.1.4
Parent bin: RNA biosynthesis > DNA-dependent RNA polymerase complexes
Child terms with annotated genes: RNA biosynthesis > DNA-dependent RNA polymerase complexes > RNA polymerase IV complex > subunit NRPD1 (1); RNA biosynthesis > DNA-dependent RNA polymerase complexes > RNA polymerase IV complex > subunit NRPD2 (3); RNA biosynthesis > DNA-dependent RNA polymerase complexes > RNA polymerase IV complex > subunit NRPD3 (1); RNA biosynthesis > DNA-dependent RNA polymerase complexes > RNA polymerase IV complex > subunit NRPD4 (1); RNA biosynthesis > DNA-dependent RNA polymerase complexes > RNA polymerase IV complex > subunit NRPD5 (2); RNA biosynthesis > DNA-dependent RNA polymerase complexes > RNA polymerase IV complex > subunit NRPD7 (1); RNA biosynthesis > DNA-dependent RNA polymerase complexes > RNA polymerase IV complex > subunit NRPD9 (4); RNA biosynthesis > DNA-dependent RNA polymerase complexes > RNA polymerase IV complex > subunit NRPD11 (3)

RNA biosynthesis > DNA-dependent RNA polymerase complexes > RNA polymerase IV complex > subunit NRPD1 (1):
- LOC100501057 (DNA dependent RNA polymerase D largest subunit)

RNA biosynthesis > DNA-dependent RNA polymerase complexes > RNA polymerase IV complex > subunit NRPD2 (3):
LOC100037782 LOC100194099 LOC103641221

RNA biosynthesis > DNA-dependent RNA polymerase complexes > RNA polymerase IV complex > subunit NRPD3 (1):
LOC100282883

RNA biosynthesis > DNA-dependent RNA polymerase complexes > RNA polymerase IV complex > subunit NRPD4 (1):
- LOC100191330 (uncharacterized LOC100191330)

RNA biosynthesis > DNA-dependent RNA polymerase complexes > RNA polymerase IV complex > subunit NRPD5 (2):
LOC100273250, LOC100193880

RNA biosynthesis > DNA-dependent RNA polymerase complexes > RNA polymerase IV complex > subunit NRPD7 (1):
- LOC100284005 (uncharacterized LOC100284005)

RNA biosynthesis > DNA-dependent RNA polymerase complexes > RNA polymerase IV complex > subunit NRPD9 (4):
LOC100282092, LOC100284267, LOC100285329, LOC103646824

RNA biosynthesis > DNA-dependent RNA polymerase complexes > RNA polymerase IV complex > subunit NRPD11 (3):
- LOC109939981 (DNA-directed RNA polymerases II, IV and V subunit 11)
- LOC109939982 (DNA-directed RNA polymerases II, IV and V subunit 11)
- LOC103627413 (DNA-directed RNA polymerases II, IV and V subunit 11)
